One subsystem of EMBL GEMs Chryseobacterium piscicola DSM 21068, a genome-scale metabolic model of Chryseobacterium piscicola DSM 21068: 123 reactions and 30 genes.
The model file names no subsystems; reactions are grouped by the subsystem or pathway that their identifiers have in BiGG, VMH, KEGG or MetaCyc, so a group may be only a fragment of its pathway.

1. 1,2 diacylglycerol transport via flipping (periplasm to cytoplasm, n-C12:0)
   1,2-Diacyl-sn-glycerol (didodecanoyl, n-C12:0) [periplasm] -> 1,2-Diacyl-sn-glycerol (didodecanoyl, n-C12:0) [cytosol]

2. 1,2 diacylglycerol transport via flipping (periplasm to cytoplasm, n-C14:0)
   1,2-Diacyl-sn-glycerol (ditetradecanoyl, n-C14:0) [periplasm] -> 1,2-Diacyl-sn-glycerol (ditetradecanoyl, n-C14:0) [cytosol]

3. 1,2 diacylglycerol transport via flipping (periplasm to cytoplasm, n-C14:1)
   1,2-Diacyl-sn-glycerol (ditetradec-7-enoyl, n-C14:1) [periplasm] -> 1,2-Diacyl-sn-glycerol (ditetradec-7-enoyl, n-C14:1) [cytosol]

4. 1,2 diacylglycerol transport via flipping (periplasm to cytoplasm, n-C16:0)
   1,2-Diacyl-sn-glycerol (dihexadecanoyl, n-C16:0) [periplasm] -> 1,2-Diacyl-sn-glycerol (dihexadecanoyl, n-C16:0) [cytosol]

5. 1,2 diacylglycerol transport via flipping (periplasm to cytoplasm, n-C16:1)
   1,2-Diacyl-sn-glycerol (dihexadec-9-enoyl, n-C16:1) [periplasm] -> 1,2-Diacyl-sn-glycerol (dihexadec-9-enoyl, n-C16:1) [cytosol]

6. 1,2 diacylglycerol transport via flipping (periplasm to cytoplasm, n-C18:0)
   1,2-Diacyl-sn-glycerol (dioctadecanoyl, n-C18:0) [periplasm] -> 1,2-Diacyl-sn-glycerol (dioctadecanoyl, n-C18:0) [cytosol]

7. 1,2 diacylglycerol transport via flipping (periplasm to cytoplasm, n-C18:1)
   1,2-Diacyl-sn-glycerol (dioctadec-11-enoyl, n-C18:1) [periplasm] -> 1,2-Diacyl-sn-glycerol (dioctadec-11-enoyl, n-C18:1) [cytosol]

8. 1,4-alpha-D-glucan transport via ABC system (periplasm)
   ATP [cytosol] + H2O [cytosol] + 1,4-alpha-D-glucan [periplasm] -> 1,4-alpha-D-glucan [cytosol] + ADP [cytosol] + H+ [cytosol] + Phosphate [cytosol]

9. 2-Acyl-sn-glycero-3-phosphoethanolamine (n-C12:0) transporter via facilitated diffusion (periplasm)
   2-Acyl-sn-glycero-3-phosphoethanolamine (n-C12:0) [periplasm] -> 2-Acyl-sn-glycero-3-phosphoethanolamine (n-C12:0) [cytosol]

10. 2-Acyl-sn-glycero-3-phosphoethanolamine (n-C14:0) transporter via facilitated diffusion (periplasm)
   2-Acyl-sn-glycero-3-phosphoethanolamine (n-C14:0) [periplasm] -> 2-Acyl-sn-glycero-3-phosphoethanolamine (n-C14:0) [cytosol]

11. 2-Acyl-sn-glycero-3-phosphoethanolamine (n-C14:1) transporter via facilitated diffusion (periplasm)
   2-Acyl-sn-glycero-3-phosphoethanolamine (n-C14:1) [periplasm] -> 2-Acyl-sn-glycero-3-phosphoethanolamine (n-C14:1) [cytosol]

12. 2-Acyl-sn-glycero-3-phosphoethanolamine (n-C16:0) transporter via facilitated diffusion (periplasm)
   2-Acyl-sn-glycero-3-phosphoethanolamine (n-C16:0) [periplasm] -> 2-Acyl-sn-glycero-3-phosphoethanolamine (n-C16:0) [cytosol]

13. 2-Acyl-sn-glycero-3-phosphoethanolamine (n-C18:0) transporter via facilitated diffusion (periplasm)
   2-Acyl-sn-glycero-3-phosphoethanolamine (n-C18:0) [periplasm] -> 2-Acyl-sn-glycero-3-phosphoethanolamine (n-C18:0) [cytosol]

14. 2-Acyl-sn-glycero-3-phosphoglycerol (n-C12:0) transporter via facilitated diffusion (periplasm)
   2-Acyl-sn-glycero-3-phosphoglycerol (n-C12:0) [periplasm] -> 2-Acyl-sn-glycero-3-phosphoglycerol (n-C12:0) [cytosol]

15. 2-Acyl-sn-glycero-3-phosphoglycerol (n-C14:0) transporter via facilitated diffusion (periplasm)
   2-Acyl-sn-glycero-3-phosphoglycerol (n-C14:0) [periplasm] -> 2-Acyl-sn-glycero-3-phosphoglycerol (n-C14:0) [cytosol]

16. 2-Acyl-sn-glycero-3-phosphoglycerol (n-C14:1) transporter via facilitated diffusion (periplasm)
   2-Acyl-sn-glycero-3-phosphoglycerol (n-C14:1) [periplasm] -> 2-Acyl-sn-glycero-3-phosphoglycerol (n-C14:1) [cytosol]

17. 2-Acyl-sn-glycero-3-phosphoglycerol (n-C16:0) transporter via facilitated diffusion (periplasm)
   2-Acyl-sn-glycero-3-phosphoglycerol (n-C16:0) [periplasm] -> 2-Acyl-sn-glycero-3-phosphoglycerol (n-C16:0) [cytosol]

18. 2-Acyl-sn-glycero-3-phosphoglycerol (n-C16:1) transporter via facilitated diffusion (periplasm)
   2-Acyl-sn-glycero-3-phosphoglycerol (n-C16:1) [periplasm] -> 2-Acyl-sn-glycero-3-phosphoglycerol (n-C16:1) [cytosol]

19. 2-Acyl-sn-glycero-3-phosphoglycerol (n-C18:0) transporter via facilitated diffusion (periplasm)
   2-Acyl-sn-glycero-3-phosphoglycerol (n-C18:0) [periplasm] -> 2-Acyl-sn-glycero-3-phosphoglycerol (n-C18:0) [cytosol]

20. 2-Acyl-sn-glycero-3-phosphoglycerol (n-C18:1) transporter via facilitated diffusion (periplasm)
   2-Acyl-sn-glycero-3-phosphoglycerol (n-C18:1) [periplasm] -> 2-Acyl-sn-glycero-3-phosphoglycerol (n-C18:1) [cytosol]

21. 2-oxobutanoate transport out via proton symport (periplasm)
   2-Oxobutanoate [cytosol] + H+ [cytosol] -> H+ [periplasm] + 2-Oxobutanoate [periplasm]

22. 3OXOADPt LPAREN pp RPAREN
   H+ [periplasm] + 3-Oxoadipate [periplasm] <-> H+ [cytosol] + 3-Oxoadipate [cytosol]
   Genes: WP_076450772.1

23. 4 hydroxyphenylacetate transport in via proton symport periplasm
   H+ [periplasm] + 4-Hydroxyphenylacetate [periplasm] -> H+ [cytosol] + 4-Hydroxyphenylacetate [cytosol]

24. Acetate reversible transport via proton symport (periplasm)
   Acetate [periplasm] + H+ [periplasm] <-> Acetate [cytosol] + H+ [cytosol]
   Genes: WP_076450539.1

25. Na+/Acetate symport (periplasm)
   Acetate [periplasm] + Sodium [periplasm] <-> Acetate [cytosol] + Sodium [cytosol]

26. Adenosine transport in via proton symport (periplasm)
   Adenosine [periplasm] + H+ [periplasm] <-> Adenosine [cytosol] + H+ [cytosol]
   Genes: WP_076452666.1

27. 2-oxoglutarate reversible transport via symport (periplasm)
   2-Oxoglutarate [periplasm] + H+ [periplasm] <-> 2-Oxoglutarate [cytosol] + H+ [cytosol]
   Genes: WP_076450772.1

28. L-arabinose transport via proton antiport (periplasm)
   L-Arabinose [cytosol] + H+ [periplasm] -> H+ [cytosol] + L-Arabinose [periplasm]
   Genes: WP_076452406.1

29. Arsenite transporter via sodium antiport (periplasm)
   Arsenite [cytosol] + Sodium [periplasm] -> Sodium [cytosol] + Arsenite [periplasm]
   Genes: WP_076451003.1

30. Aspartate transport via proton symport (2 H) (periplasm)
   L-Aspartate [periplasm] + 2 H+ [periplasm] -> L-Aspartate [cytosol] + 2 H+ [cytosol]
   Genes: WP_076450539.1

31. L-aspartate transport in via proton symport (periplasm)
   L-Aspartate [periplasm] + H+ [periplasm] -> L-Aspartate [cytosol] + H+ [cytosol]
   Genes: WP_076452361.1

32. Benzoate transport in via proton symport (periplasm)
   H+ [periplasm] + Benzoate [periplasm] -> H+ [cytosol] + Benzoate [cytosol]
   Genes: WP_076450539.1

33. CO2 transporter via diffusion (periplasm)
   CO2 [periplasm] <-> CO2 [cytosol]
   Genes: none (spontaneous)

34. L-carnitine transport via ABC system (periplasm)
   ATP [cytosol] + H2O [cytosol] + L-Carnitine [periplasm] -> ADP [cytosol] + L-Carnitine [cytosol] + H+ [cytosol] + Phosphate [cytosol]

35. L-carnitine outward transport (H+ antiport)
   L-Carnitine [periplasm] + H+ [periplasm] <-> L-Carnitine [cytosol] + H+ [cytosol]
   Genes: WP_076450772.1

36. D-carnitine outward transport (H+ antiport)
   D-Carnitine [periplasm] + H+ [periplasm] <-> D-Carnitine [cytosol] + H+ [cytosol]
   Genes: WP_076450772.1

37. Cytidine transport in via proton symport (periplasm)
   Cytidine [periplasm] + H+ [periplasm] <-> Cytidine [cytosol] + H+ [cytosol]
   Genes: WP_076452666.1

38. Deoxyadenosine transport in via proton symport (periplasm)
   Deoxyadenosine [periplasm] + H+ [periplasm] -> Deoxyadenosine [cytosol] + H+ [cytosol]
   Genes: WP_076452666.1

39. D-arabinose transport via proton antiport (periplasm)
   H+ [periplasm] + D Arabinose [cytosol] -> H+ [cytosol] + D Arabinose [periplasm]
   Genes: WP_076450236.1 or WP_076452406.1

40. Deoxycytidine transport in via proton symport (periplasm)
   Deoxycytidine [periplasm] + H+ [periplasm] -> Deoxycytidine [cytosol] + H+ [cytosol]
   Genes: WP_076452666.1

41. Deoxyguanosine transport in via proton symport (periplasm)
   Deoxyguanosine [periplasm] + H+ [periplasm] -> Deoxyguanosine [cytosol] + H+ [cytosol]
   Genes: WP_076452666.1

42. Deoxyinosine transport in via proton symport (periplasm)
   Deoxyinosine [periplasm] + H+ [periplasm] -> Deoxyinosine [cytosol] + H+ [cytosol]
   Genes: WP_076452666.1

43. D-serine transport in via proton symport (periplasm)
   H+ [periplasm] + D-Serine [periplasm] -> H+ [cytosol] + D-Serine [cytosol]

44. Deoxyuridine transport in via proton symport (periplasm)
   Deoxyuridine [periplasm] + H+ [periplasm] -> Deoxyuridine [cytosol] + H+ [cytosol]
   Genes: WP_076452666.1

45. Ethanol reversible transport via diffusion (periplasm)
   Ethanol [periplasm] <-> Ethanol [cytosol]
   Genes: none (spontaneous)

46. Fatty-acid--CoA ligase (isobutanoate transport via vectoral Co-A coupling)
   ATP [cytosol] + Coenzyme A [cytosol] + H+ [periplasm] + Isobutyrate [periplasm] -> AMP [cytosol] + H+ [cytosol] + Diphosphate [cytosol] + Isobutyryl-CoA [cytosol]

47. Iron (II) transport via ABC system (GTP) (periplasm)
   GTP [cytosol] + H2O [cytosol] + Fe2+ [periplasm] -> Fe2+ [cytosol] + GDP [cytosol] + H+ [cytosol] + Phosphate [cytosol]
   Genes: WP_076451942.1

48. Iron (III) transport via ABC system (GTP) (periplasm)
   GTP [cytosol] + H2O [cytosol] + Fe3+ [periplasm] -> Fe3+ [cytosol] + GDP [cytosol] + H+ [cytosol] + Phosphate [cytosol]
   Genes: WP_076451942.1

49. L-fucose transport via proton symport (periplasm)
   L-Fucose [periplasm] + H+ [periplasm] <-> L-Fucose [cytosol] + H+ [cytosol]
   Genes: WP_076450238.1

50. Fumarate transport via proton symport (2 H) (periplasm)
   Fumarate [periplasm] + 2 H+ [periplasm] -> Fumarate [cytosol] + 2 H+ [cytosol]
   Genes: WP_076450539.1

51. D-galacturonate transport via proton symport, reversible (periplasm)
   D-Galacturonate [periplasm] + H+ [periplasm] <-> D-Galacturonate [cytosol] + H+ [cytosol]
   Genes: WP_076451726.1

52. D-glucuronate transport via proton symport, reversible (periplasm)
   D-Glucuronate [periplasm] + H+ [periplasm] <-> D-Glucuronate [cytosol] + H+ [cytosol]
   Genes: WP_076451726.1

53. L-glutamate transport via proton symport, reversible (periplasm)
   L-Glutamate [periplasm] + H+ [periplasm] <-> L-Glutamate [cytosol] + H+ [cytosol]
   Genes: WP_076452361.1

54. Glycerol transport via channel (periplasm)
   Glycerol [cytosol] <-> Glycerol [periplasm]
   Genes: none (spontaneous)

55. Guanosine transport in via proton symport (periplasm)
   Guanosine [periplasm] + H+ [periplasm] -> Guanosine [cytosol] + H+ [cytosol]
   Genes: WP_076452666.1

56. H2O transport via diffusion (periplasm)
   H2O [periplasm] <-> H2O [cytosol]
   Genes: WP_076451562.1 (can also be spontaneous)

57. H2s transport (periplasm)
   Hydrogen sulfide [cytosol] -> Hydrogen sulfide [periplasm]
   Genes: none (spontaneous)

58. L-isoleucine reversible transport via proton symport (periplasm)
   H+ [periplasm] + L-Isoleucine [periplasm] <-> H+ [cytosol] + L-Isoleucine [cytosol]

59. Inosine transport in via proton symport (periplasm)
   H+ [periplasm] + Inosine [periplasm] <-> H+ [cytosol] + Inosine [cytosol]
   Genes: WP_076452666.1

60. KDO(2)-lipid IV A transport via ABC system (periplasm)
   ATP [cytosol] + H2O [cytosol] + KDO(2)-lipid IV(A) [cytosol] -> ADP [cytosol] + H+ [cytosol] + Phosphate [cytosol] + KDO(2)-lipid IV(A) [periplasm]
   Genes: WP_076449244.1

61. L-alanyl-L-glutamate transport in via proton symport (periplasm)
   L-alanine-L-glutamate [periplasm] + H+ [periplasm] -> L-alanine-L-glutamate [cytosol] + H+ [cytosol]
   Genes: WP_076451758.1 or WP_076451760.1 or WP_076451761.1

62. Lactose transport via proton aniport (periplasm)
   Lactose [cytosol] + H+ [periplasm] -> H+ [cytosol] + Lactose [periplasm]
   Genes: WP_076452406.1

63. D-Malate transport via proton symport (2 H) (periplasm)
   2 H+ [periplasm] + D-Malate [periplasm] -> 2 H+ [cytosol] + D-Malate [cytosol]
   Genes: WP_076450539.1

64. Malate transport via proton symport (2 H) (periplasm)
   2 H+ [periplasm] + L-Malate [periplasm] -> 2 H+ [cytosol] + L-Malate [cytosol]
   Genes: WP_076450539.1

65. Methanol reversible transport via diffusion (periplasm)
   Methanol [periplasm] <-> Methanol [cytosol]
   Genes: none (spontaneous)

66. L-methionine transport via ABC system (periplasm)
   ATP [cytosol] + H2O [cytosol] + L-Methionine [periplasm] -> ADP [cytosol] + H+ [cytosol] + L-Methionine [cytosol] + Phosphate [cytosol]
   Genes: (WP_076452290.1 and WP_076452291.1) or (WP_076452289.1 and WP_076452290.1 and WP_076452291.1)

67. Ammonium transport out via K+ antiport (periplasm)
   Potassium [cytosol] + Ammonium [periplasm] -> Ammonium [cytosol] + Potassium [periplasm]
   Genes: WP_076452312.1

68. Oxaloacetate transport via proton symport 2 H  periplasm
   2 H+ [periplasm] + Oxaloacetate [periplasm] -> 2 H+ [cytosol] + Oxaloacetate [cytosol]
   Genes: WP_076450539.1

69. Orotate transport via proton symport (2 H) (periplasm)
   2 H+ [periplasm] + Orotate [periplasm] -> 2 H+ [cytosol] + Orotate [cytosol]
   Genes: WP_076450539.1

70. Oxalate:Formate antiporter (periplasm)
   Formate [cytosol] + Oxalate [periplasm] <-> Oxalate [cytosol] + Formate [periplasm]

71. Phosphatidate transport via ABC system (n-C12:0, periplasm)
   ATP [cytosol] + H2O [cytosol] + 1,2-didodecanoyl-sn-glycerol 3-phosphate [cytosol] -> ADP [cytosol] + H+ [cytosol] + Phosphate [cytosol] + 1,2-didodecanoyl-sn-glycerol 3-phosphate [periplasm]
   Genes: WP_076449244.1 or WP_076451448.1

72. Phosphatidate transport via ABC system (n-C14:0, periplasm)
   ATP [cytosol] + H2O [cytosol] + 1,2-ditetradecanoyl-sn-glycerol 3-phosphate [cytosol] -> ADP [cytosol] + H+ [cytosol] + Phosphate [cytosol] + 1,2-ditetradecanoyl-sn-glycerol 3-phosphate [periplasm]
   Genes: WP_076449244.1 or WP_076451448.1

73. Phosphatidate transport via ABC system (n-C14:1, periplasm)
   ATP [cytosol] + H2O [cytosol] + 1,2-ditetradec-7-enoyl-sn-glycerol 3-phosphate [cytosol] -> ADP [cytosol] + H+ [cytosol] + Phosphate [cytosol] + 1,2-ditetradec-7-enoyl-sn-glycerol 3-phosphate [periplasm]
   Genes: WP_076449244.1 or WP_076451448.1

74. Phosphatidate transport via ABC system (n-C16:0, periplasm)
   ATP [cytosol] + H2O [cytosol] + 1,2-dihexadecanoyl-sn-glycerol 3-phosphate [cytosol] -> ADP [cytosol] + H+ [cytosol] + Phosphate [cytosol] + 1,2-dihexadecanoyl-sn-glycerol 3-phosphate [periplasm]
   Genes: WP_076449244.1 or WP_076451448.1

75. Phosphatidate transport via ABC system (n-C16:1, periplasm)
   ATP [cytosol] + H2O [cytosol] + 1,2-dihexadec-9-enoyl-sn-glycerol 3-phosphate [cytosol] -> ADP [cytosol] + H+ [cytosol] + Phosphate [cytosol] + 1,2-dihexadec-9-enoyl-sn-glycerol 3-phosphate [periplasm]
   Genes: WP_076449244.1 or WP_076451448.1

76. Phosphatidate transport via ABC system (n-C18:0, periplasm)
   ATP [cytosol] + H2O [cytosol] + 1,2-dioctadecanoyl-sn-glycerol 3-phosphate [cytosol] -> ADP [cytosol] + H+ [cytosol] + Phosphate [cytosol] + 1,2-dioctadecanoyl-sn-glycerol 3-phosphate [periplasm]
   Genes: WP_076449244.1 or WP_076451448.1

77. Phosphatidate transport via ABC system (n-C18:1, periplasm)
   ATP [cytosol] + H2O [cytosol] + 1,2-dioctadec-11-enoyl-sn-glycerol 3-phosphate [cytosol] -> ADP [cytosol] + H+ [cytosol] + Phosphate [cytosol] + 1,2-dioctadec-11-enoyl-sn-glycerol 3-phosphate [periplasm]
   Genes: WP_076449244.1 or WP_076451448.1

78. Phenylacetic acid transport via sodium symport MSF
   Sodium [periplasm] + Phenylacetic acid [periplasm] <-> Sodium [cytosol] + Phenylacetic acid [cytosol]

79. Phosphatidylethanolamine transport via ABC system (n-C12:0, periplasm)
   ATP [cytosol] + H2O [cytosol] + Phosphatidylethanolamine (didodecanoyl, n-C12:0) [cytosol] -> ADP [cytosol] + H+ [cytosol] + Phosphate [cytosol] + Phosphatidylethanolamine (didodecanoyl, n-C12:0) [periplasm]
   Genes: WP_076449244.1 or WP_076451448.1

80. Phosphatidylethanolamine transport via ABC system (n-C14:0, periplasm)
   ATP [cytosol] + H2O [cytosol] + Phosphatidylethanolamine (ditetradecanoyl, n-C14:0) [cytosol] -> ADP [cytosol] + H+ [cytosol] + Phosphate [cytosol] + Phosphatidylethanolamine (ditetradecanoyl, n-C14:0) [periplasm]
   Genes: WP_076449244.1 or WP_076451448.1

81. Phosphatidylethanolamine transport via ABC system (n-C14:1, periplasm)
   ATP [cytosol] + H2O [cytosol] + Phosphatidylethanolamine (ditetradec-7-enoyl, n-C14:1) [cytosol] -> ADP [cytosol] + H+ [cytosol] + Phosphate [cytosol] + Phosphatidylethanolamine (ditetradec-7-enoyl, n-C14:1) [periplasm]
   Genes: WP_076449244.1 or WP_076451448.1

82. Phosphatidylethanolamine transport via ABC system (n-C16:0, periplasm)
   ATP [cytosol] + H2O [cytosol] + Phosphatidylethanolamine (dihexadecanoyl, n-C16:0) [cytosol] -> ADP [cytosol] + H+ [cytosol] + Phosphate [cytosol] + Phosphatidylethanolamine (dihexadecanoyl, n-C16:0) [periplasm]
   Genes: WP_076449244.1 or WP_076451448.1

83. Phosphatidylethanolamine transport via ABC system (n-C16:1, periplasm)
   ATP [cytosol] + H2O [cytosol] + Phosphatidylethanolamine (dihexadec-9enoyl, n-C16:1) [cytosol] -> ADP [cytosol] + H+ [cytosol] + Phosphate [cytosol] + Phosphatidylethanolamine (dihexadec-9enoyl, n-C16:1) [periplasm]
   Genes: WP_076449244.1 or WP_076451448.1

84. Phosphatidylethanolamine transport via ABC system (n-C18:0, periplasm)
   ATP [cytosol] + H2O [cytosol] + Phosphatidylethanolamine (dioctadecanoyl, n-C18:0) [cytosol] -> ADP [cytosol] + H+ [cytosol] + Phosphate [cytosol] + Phosphatidylethanolamine (dioctadecanoyl, n-C18:0) [periplasm]
   Genes: WP_076449244.1 or WP_076451448.1

85. Phosphatidylethanolamine transport via ABC system (n-C18:1, periplasm)
   ATP [cytosol] + H2O [cytosol] + Phosphatidylethanolamine (dioctadec-11-enoyl, n-C18:1) [cytosol] -> ADP [cytosol] + H+ [cytosol] + Phosphate [cytosol] + Phosphatidylethanolamine (dioctadec-11-enoyl, n-C18:1) [periplasm]
   Genes: WP_076449244.1 or WP_076451448.1

86. Phosphatidylglycerol transport via ABC system (n-C12:0, periplasm)
   ATP [cytosol] + H2O [cytosol] + Phosphatidylglycerol (didodecanoyl, n-C12:0) [cytosol] -> ADP [cytosol] + H+ [cytosol] + Phosphate [cytosol] + Phosphatidylglycerol (didodecanoyl, n-C12:0) [periplasm]
   Genes: WP_076449244.1 or WP_076451448.1

87. Phosphatidylglycerol transport via ABC system (n-C14:0, periplasm)
   ATP [cytosol] + H2O [cytosol] + Phosphatidylglycerol (ditetradecanoyl, n-C14:0) [cytosol] -> ADP [cytosol] + H+ [cytosol] + Phosphate [cytosol] + Phosphatidylglycerol (ditetradecanoyl, n-C14:0) [periplasm]
   Genes: WP_076449244.1 or WP_076451448.1

88. Phosphatidylglycerol transport via ABC system (n-C14:1, periplasm)
   ATP [cytosol] + H2O [cytosol] + Phosphatidylglycerol (ditetradec-7-enoyl, n-C14:1) [cytosol] -> ADP [cytosol] + H+ [cytosol] + Phosphate [cytosol] + Phosphatidylglycerol (ditetradec-7-enoyl, n-C14:1) [periplasm]
   Genes: WP_076449244.1 or WP_076451448.1

89. Phosphatidylglycerol transport via ABC system (n-C16:0, periplasm)
   ATP [cytosol] + H2O [cytosol] + Phosphatidylglycerol (dihexadecanoyl, n-C16:0) [cytosol] -> ADP [cytosol] + H+ [cytosol] + Phosphate [cytosol] + Phosphatidylglycerol (dihexadecanoyl, n-C16:0) [periplasm]
   Genes: WP_076449244.1 or WP_076451448.1

90. Phosphatidylglycerol transport via ABC system (n-C16:1, periplasm)
   ATP [cytosol] + H2O [cytosol] + Phosphatidylglycerol (dihexadec-9-enoyl, n-C16:1) [cytosol] -> ADP [cytosol] + H+ [cytosol] + Phosphate [cytosol] + Phosphatidylglycerol (dihexadec-9-enoyl, n-C16:1) [periplasm]
   Genes: WP_076449244.1 or WP_076451448.1

91. Phosphatidylglycerol transport via ABC system (n-C18:0, periplasm)
   ATP [cytosol] + H2O [cytosol] + Phosphatidylglycerol (dioctadecanoyl, n-C18:0) [cytosol] -> ADP [cytosol] + H+ [cytosol] + Phosphate [cytosol] + Phosphatidylglycerol (dioctadecanoyl, n-C18:0) [periplasm]
   Genes: WP_076449244.1 or WP_076451448.1

92. Phosphatidylglycerol transport via ABC system (n-C18:1, periplasm)
   ATP [cytosol] + H2O [cytosol] + Phosphatidylglycerol (dioctadec-11-enoyl, n-C18:1) [cytosol] -> ADP [cytosol] + H+ [cytosol] + Phosphate [cytosol] + Phosphatidylglycerol (dioctadec-11-enoyl, n-C18:1) [periplasm]
   Genes: WP_076449244.1 or WP_076451448.1

93. Phosphatidylglycerophosphate transport via ABC system (n-C14:0, periplasm)
   ATP [cytosol] + H2O [cytosol] + Phosphatidylglycerophosphate (ditetradecanoyl, n-C14:0) [cytosol] -> ADP [cytosol] + H+ [cytosol] + Phosphate [cytosol] + Phosphatidylglycerophosphate (ditetradecanoyl, n-C14:0) [periplasm]
   Genes: WP_076449244.1 or WP_076451448.1

94. Phosphatidylglycerophosphate transport via ABC system (n-C14:1, periplasm)
   ATP [cytosol] + H2O [cytosol] + Phosphatidylglycerophosphate (ditetradec-7-enoyl, n-C14:1) [cytosol] -> ADP [cytosol] + H+ [cytosol] + Phosphate [cytosol] + Phosphatidylglycerophosphate (ditetradec-7-enoyl, n-C14:1) [periplasm]
   Genes: WP_076449244.1 or WP_076451448.1

95. Phosphatidylglycerophosphate transport via ABC system (n-C16:0, periplasm)
   ATP [cytosol] + H2O [cytosol] + Phosphatidylglycerophosphate (dihexadecanoyl, n-C16:0) [cytosol] -> ADP [cytosol] + H+ [cytosol] + Phosphate [cytosol] + Phosphatidylglycerophosphate (dihexadecanoyl, n-C16:0) [periplasm]
   Genes: WP_076449244.1 or WP_076451448.1

96. Phosphatidylglycerophosphate transport via ABC system (n-C18:0, periplasm)
   ATP [cytosol] + H2O [cytosol] + Phosphatidylglycerophosphate (dioctadecanoyl, n-C18:0) [cytosol] -> ADP [cytosol] + H+ [cytosol] + Phosphate [cytosol] + Phosphatidylglycerophosphate (dioctadecanoyl, n-C18:0) [periplasm]
   Genes: WP_076449244.1 or WP_076451448.1

97. Phosphatidylglycerophosphate transport via ABC system (n-C18:1, periplasm)
   ATP [cytosol] + H2O [cytosol] + Phosphatidylglycerophosphate (dioctadec-11-enoyl, n-C18:1) [cytosol] -> ADP [cytosol] + H+ [cytosol] + Phosphate [cytosol] + Phosphatidylglycerophosphate (dioctadec-11-enoyl, n-C18:1) [periplasm]
   Genes: WP_076449244.1 or WP_076451448.1

98. Protoheme transport via ABC system (periplasm), EC 3.6.3.41
   ATP [cytosol] + H2O [cytosol] + Protoheme [cytosol] -> ADP [cytosol] + H+ [cytosol] + Phosphate [cytosol] + Protoheme [periplasm]

99. L-phenylalanine reversible transport via proton symport (periplasm)
   H+ [periplasm] + L-Phenylalanine [periplasm] <-> H+ [cytosol] + L-Phenylalanine [cytosol]
   Genes: WP_076452476.1

100. H+/Propionate symporter (periplasm)
   H+ [periplasm] + Propionate (n-C3:0) [periplasm] -> H+ [cytosol] + Propionate (n-C3:0) [cytosol]

101. L-Prolinylglycine (Pro-Gly) transport via ABC system (periplasm)
   ATP [cytosol] + H2O [cytosol] + L-Prolinylglycine [periplasm] -> ADP [cytosol] + H+ [cytosol] + Phosphate [cytosol] + L-Prolinylglycine [cytosol]

102. L-proline reversible transport via proton symport (periplasm)
   H+ [periplasm] + L-Proline [periplasm] <-> H+ [cytosol] + L-Proline [cytosol]
   Genes: WP_076450772.1

103. Putrescine transport via ABC system (periplasm), EC 3.6.3.31
   ATP [cytosol] + H2O [cytosol] + Putrescine [periplasm] -> ADP [cytosol] + H+ [cytosol] + Phosphate [cytosol] + Putrescine [cytosol]
   Genes: WP_076451677.1

104. L-rhamnose transport via proton symport (periplasm)
   H+ [periplasm] + L-Rhamnose [periplasm] -> H+ [cytosol] + L-Rhamnose [cytosol]
   Genes: WP_076449859.1

105. Salmochelin S4 transport via ABC system periplasm
   ATP [cytosol] + H2O [cytosol] + Salmochelin-S4 [cytosol] -> ADP [cytosol] + H+ [cytosol] + Phosphate [cytosol] + Salmochelin-S4 [periplasm]
   Genes: WP_076451493.1

106. Shikimate transport in via proton symport (periplasm)
   H+ [periplasm] + Shikimate [periplasm] -> H+ [cytosol] + Shikimate [cytosol]
   Genes: WP_076450772.1

107. Succinate transport via proton symport (2 H) (periplasm)
   2 H+ [periplasm] + Succinate [periplasm] -> 2 H+ [cytosol] + Succinate [cytosol]
   Genes: WP_076450539.1

108. D Tartrate facilitated transport periplasm
   D-tartrate [periplasm] <-> D-tartrate [cytosol]

109. Taurine transport via ABC system (periplasm), EC 3.6.3.36
   ATP [cytosol] + H2O [cytosol] + Taurine [periplasm] -> ADP [cytosol] + H+ [cytosol] + Phosphate [cytosol] + Taurine [cytosol]

110. Thymidine transport in via proton symport (periplasm)
   H+ [periplasm] + Thymidine [periplasm] <-> H+ [cytosol] + Thymidine [cytosol]
   Genes: WP_076452666.1

111. Toluene transport via diffusion
   Toluene [periplasm] <-> Toluene [cytosol]

112. L-tyrosine reversible transport via proton symport (periplasm)
   H+ [periplasm] + L-Tyrosine [periplasm] <-> H+ [cytosol] + L-Tyrosine [cytosol]
   Genes: WP_076452476.1

113. Uridine transport in via proton symport (periplasm)
   H+ [periplasm] + Uridine [periplasm] <-> H+ [cytosol] + Uridine [cytosol]
   Genes: WP_076452666.1

114. L-valine reversible transport via proton symport (periplasm)
   H+ [periplasm] + L-Valine [periplasm] <-> H+ [cytosol] + L-Valine [cytosol]

115. Xanthosine transport via proton symport (periplasm)
   H+ [periplasm] + Xanthosine [periplasm] <-> H+ [cytosol] + Xanthosine [cytosol]
   Genes: WP_076452666.1

116. Arsenate reversible transport via symport (periplasm)
   H+ [periplasm] + Arsenate [periplasm] <-> Arsenate [cytosol] + H+ [cytosol]
   Genes: WP_076452275.1

117. Arsenate transporter via sodium antiport (periplasm)
   Arsenate [cytosol] + Sodium [periplasm] -> Sodium [cytosol] + Arsenate [periplasm]
   Genes: WP_076451003.1

118. L-cysteine uptake via ABC system (periplasm), EC 3.6.3.21
   ATP [cytosol] + H2O [cytosol] + L-Cysteine [periplasm] -> ADP [cytosol] + L-Cysteine [cytosol] + H+ [cytosol] + Phosphate [cytosol]

119. L-cysteine export via facilitated transport
   L-Cysteine [cytosol] -> L-Cysteine [periplasm]
   Genes: WP_076452292.1

120. Indole transport via proton symport, irreversible (periplasm)
   H+ [cytosol] + Indole [cytosol] -> H+ [periplasm] + Indole [periplasm]
   Genes: WP_076450592.1 or WP_076451289.1 or (WP_076450359.1 and WP_076451287.1)

121. Indole transport via proton symport, reversible (periplasm)
   H+ [periplasm] + Indole [periplasm] <-> H+ [cytosol] + Indole [cytosol]

122. Melibiose transport in via symport (periplasm)
   H+ [periplasm] + Melibiose [periplasm] -> H+ [cytosol] + Melibiose [cytosol]

123. Melibiose transport in via antiport (periplasm)
   Melibiose [cytosol] + H+ [periplasm] -> H+ [cytosol] + Melibiose [periplasm]
   Genes: WP_076452406.1

Genes: WP_076450772.1, WP_076450539.1, WP_076452666.1, WP_076452406.1, WP_076451003.1, WP_076452275.1, WP_076452361.1, WP_076452292.1, WP_076450236.1, WP_076451942.1, WP_076450238.1, WP_076451726.1, WP_076451562.1, WP_076450592.1, WP_076451289.1, WP_076450359.1, WP_076451287.1, WP_076449244.1, WP_076451758.1, WP_076451760.1, WP_076451761.1, WP_076452290.1, WP_076452291.1, WP_076452289.1, WP_076452312.1, WP_076451448.1, WP_076452476.1, WP_076451677.1, WP_076449859.1, WP_076451493.1

Subsystem: Transport, Inner Membrane